A KEGG organism pathway
Organism: Pseudocoprococcus catus (Prokaryotes > Bacteria > Clostridia > Pseudocoprococcus)
Derived from the reference map by orthology, which does not show that the pathway is active here.

Reactions
- (3S)-3-Hydroxyadipyl-CoA => 3-Oxoadipyl-CoA. (3S)-3-Hydroxyadipyl-CoA + NAD+ <=> 3-Oxoadipyl-CoA + NADH + H+ (R06941, EC 1.1.1.157). Catalysed by 3-hydroxybutyryl-CoA dehydrogenase: CC1_10500, CC1_14650, CC1_30780, CC1_33280.
- Phenylacetyl-CoA => Phenylacetic acid. Phenylacetyl-CoA + H2O <=> Phenylacetic acid + CoA (R09840, EC 3.1.2.-). Catalysed by acyl-CoA thioesterase: CC1_05430.
- Phenylpyruvate <=> L-Phenylalanine. L-Phenylalanine + 2-Oxoglutarate <=> Phenylpyruvate + L-Glutamate (R00694, EC 2.6.1.1, 2.6.1.9). Catalysed by histidinol-phosphate aminotransferase: CC1_31990; aspartate aminotransferase: CC1_31980.

This pathway is Phenylalanine metabolism - Pseudocoprococcus catus.
KEGG pathway cct00360
Class: Metabolism > Amino acid metabolism
